Organism: Cardamine hirsuta
Source: MapMan bin assignment (PLAZA 5.0)

Genes assigned to this bin (1):
- CARHR267270

MapMan bin: Amino acid metabolism > degradation > aromatic amino acid > tyrosine > homogentisate dioxygenase
Identifier: 4.2.8.4.2
Parent bin: Amino acid metabolism > degradation > aromatic amino acid > tyrosine
